# RNA biosynthesis > RNA polymerase II-dependent transcription > transcription elongation > PAF1C transcription initiation and elongation complex > component VIP6/CTR9

Organism: Zea mays
Source: MapMan bin assignment (PLAZA 5.0)

Genes assigned to this bin (1):
- LOC103646054 (protein CTR9 homolog)

Identifier: 15.3.5.1.4
Parent bin: RNA biosynthesis > RNA polymerase II-dependent transcription > transcription elongation > PAF1C transcription initiation and elongation complex
